A KEGG organism pathway
Organism: Microbacterium schleiferi (Prokaryotes > Bacteria > Actinomycetota > Microbacterium)
Derived from the reference map by orthology, which does not show that the pathway is active here.

Reactions
1-Acyl-sn-glycerol 3-phosphate => Phosphatidate. Phosphatidate + CoA <=> 1-Acyl-sn-glycerol 3-phosphate + Acyl-CoA (R02241, EC 2.3.1.51). Catalysed by 1-acyl-sn-glycerol-3-phosphate acyltransferase: IT882_04590, IT882_07150.
sn-Glycerol 3-phosphate => Glycerol. sn-Glycerol 3-phosphate + H2O <=> Glycerol + Orthophosphate (R00841, EC 3.1.3.21). Catalysed by glycerol-1-phosphatase: IT882_05215.
Glycerol => sn-Glycerol 3-phosphate. ATP + Glycerol <=> ADP + sn-Glycerol 3-phosphate (R00847, EC 2.7.1.30). Catalysed by glycerol kinase: glpK (IT882_03420).
1,2-Diacyl-sn-glycerol => Phosphatidate. ATP + 1,2-Diacyl-sn-glycerol <=> ADP + Phosphatidate (R02240, EC 2.7.1.107). Catalysed by diacylglycerol kinase (ATP): IT882_14095.
1,2-Diacyl-sn-glycerol => 1,2-Diacyl-3-alpha-D-glucosyl-sn-glycerol. UDP-glucose + 1,2-Diacyl-sn-glycerol <=> UDP + 1,2-Diacyl-3-alpha-D-glucosyl-sn-glycerol (R10850, EC 2.4.1.337). Catalysed by 1,2-diacylglycerol 3-alpha-glucosyltransferase: IT882_14995.
D-Glycerate => 2-Phospho-D-glycerate. D-Glycerate + ATP <=> 2-Phospho-D-glycerate + ADP (R08572, EC 2.7.1.165). Catalysed by glycerate 2-kinase: IT882_14280.

Name of this pathway: Glycerolipid metabolism - Microbacterium schleiferi
KEGG pathway msf00561
Class: Metabolism > Lipid metabolism
